Glycolysis / Gluconeogenesis - Glycine max (soybean)
KEGG pathway gmx00010
Organism: Glycine max (soybean) (Eukaryotes > Plants > Eudicots > Pea family)
Projected from a reference pathway through KEGG orthologs, so not all of it need apply to this organism.
Class: Metabolism > Carbohydrate metabolism

Glycolysis is the process of converting glucose into pyruvate and generating small amounts of ATP (energy) and NADH (reducing power). It is a central pathway that produces important precursor metabolites: six-carbon compounds of glucose-6P and fructose-6P and three-carbon compounds of glycerone-P, glyceraldehyde-3P, glycerate-3P, phosphoenolpyruvate, and pyruvate. Acetyl-CoA, another important precursor metabolite, is produced by oxidative decarboxylation of pyruvate. When the enzyme genes of this pathway are examined in completely sequenced genomes, the reaction steps of three-carbon compounds from glycerone-P to pyruvate form a conserved core module, which is found in almost all organisms and which sometimes contains operon structures in bacterial genomes. Gluconeogenesis is a synthesis pathway of glucose from noncarbohydrate precursors. It is essentially a reversal of glycolysis with minor variations of alternative paths.

Glycolysis (Embden-Meyerhof pathway), glucose => pyruvate (module M00001, complete in this genome):
1. alpha-D-Glucose => alpha-D-Glucose 6-phosphate. ATP + alpha-D-Glucose <=> ADP + alpha-D-Glucose 6-phosphate (R01786, EC 2.7.1.1). Catalysed by hexokinase: 100776994, 100782127, 100783175, 100783774, 100783775, 100786100, 100786385, 100790064, 100796939, 100796995, 100808324, 100813589, 100817266, 100819464.
2. alpha-D-Glucose 6-phosphate <=> D-Fructose 6-phosphate (R13199, EC 5.3.1.9). Catalysed by glucose-6-phosphate isomerase: 100791285, 100791496, 100798134, 100807719, 100809452, 100814915, 100818441.
3. D-Fructose 6-phosphate => D-Fructose 1,6-bisphosphate. ATP + D-Fructose 6-phosphate <=> ADP + D-Fructose 1,6-bisphosphate (R00756, EC 2.7.1.11). Catalysed by 6-phosphofructokinase 1: 100776597, 100780164, 100782166, 100793844, 100793883, 100794539, 100795344, 100796614, 100796769, 100798766, 100803139, 100807957, 100815278, 100818755, 100820495.
4. D-Fructose 1,6-bisphosphate <=> Glycerone phosphate + D-Glyceraldehyde 3-phosphate (R01068, EC 4.1.2.13). Catalysed by fructose-bisphosphate aldolase, class I: 100527532, 100775844, 100778363, 100783089, 100786504, 100792394, 100795446, 100798677, 100802732, 100815070, 100818383, 100818915, FBA (547751).
5. Glycerone phosphate <=> D-Glyceraldehyde 3-phosphate. D-Glyceraldehyde 3-phosphate <=> Glycerone phosphate (R01015, EC 5.3.1.1). Catalysed by triosephosphate isomerase (TIM): 100796274, 100798459, 100799358, 100812398, 100819824, 547761.
6. D-Glyceraldehyde 3-phosphate <=> 3-Phospho-D-glyceroyl phosphate. D-Glyceraldehyde 3-phosphate + Orthophosphate + NAD+ <=> 3-Phospho-D-glyceroyl phosphate + NADH + H+ (R01061, EC 1.2.1.12). Catalysed by glyceraldehyde 3-phosphate dehydrogenase (phosphorylating): GAPC1 (100037457), 100781161, 100782924, 100783902, 100789951, 100794095, 100804853, 100807342, 100810217, GAPDH (547514).
7. 3-Phospho-D-glyceroyl phosphate <=> 3-Phospho-D-glycerate. ATP + 3-Phospho-D-glycerate <=> ADP + 3-Phospho-D-glyceroyl phosphate (R01512, EC 2.7.2.3). Catalysed by phosphoglycerate kinase: 100778356, 100795933, 100796458, 100801951, 100802480.
8. 3-Phospho-D-glycerate <=> 2-Phospho-D-glycerate. 2-Phospho-D-glycerate <=> 3-Phospho-D-glycerate (R01518, EC 5.4.2.11, 5.4.2.12). Catalysed by 2,3-bisphosphoglycerate-dependent phosphoglycerate mutase: 100777582, 100784422, 100790852, 100802621, 100804183; 2,3-bisphosphoglycerate-independent phosphoglycerate mutase: 100794734, 100820155; 2,3-bisphosphoglycerate-dependent phosphoglycerate mutase: 100802260, 100804369.
9. 2-Phospho-D-glycerate <=> Phosphoenolpyruvate. 2-Phospho-D-glycerate <=> Phosphoenolpyruvate + H2O (R00658, EC 4.2.1.11). Catalysed by enolase 1/2/3: 100787451, 100787663, 100789125, 100803925, 100806538, 100809646, 100811084, 100811302, 547752.
10. Phosphoenolpyruvate => Pyruvate. ATP + Pyruvate <=> ADP + Phosphoenolpyruvate (R00200, EC 2.7.1.40). Catalysed by pyruvate kinase: 100037452, 100776984, 100780404, 100780644, 100781158, 100787043, 100790331, 100790371, 100797214, 100799747, 100801466, 100802271, 100803036, 100804313, 100807615, 100807864, 100809327, 100815822, 100818193, 102667965, PK3 (547689), 547791.

Gluconeogenesis, oxaloacetate => fructose-6P (module M00003, complete in this genome):
1. Oxaloacetate => Phosphoenolpyruvate. ATP + Oxaloacetate <=> ADP + Phosphoenolpyruvate + CO2 (R00341, EC 4.1.1.49). Catalysed by phosphoenolpyruvate carboxykinase (ATP): 100777147, 100777507, 100781710, 100786257, 100789390, 100791015, 106794362.
2. Phosphoenolpyruvate <=> 2-Phospho-D-glycerate. Reaction R00658 (100787451, 100787663, 100789125, 100803925, 100806538, 100809646, 100811084, 100811302, 547752), as in step 9 of module M00001.
3. 2-Phospho-D-glycerate <=> 3-Phospho-D-glycerate. Reaction R01518 (100777582, 100784422, 100790852, 100802621, 100804183, 100794734, 100820155, 100802260, 100804369), as in step 8 of module M00001.
4. 3-Phospho-D-glycerate <=> 3-Phospho-D-glyceroyl phosphate. Reaction R01512 (100778356, 100795933, 100796458, 100801951, 100802480), as in step 7 of module M00001.
5. 3-Phospho-D-glyceroyl phosphate <=> D-Glyceraldehyde 3-phosphate. Reaction R01061 (GAPC1, 100781161, 100782924, 100783902, 100789951, 100794095, 100804853, 100807342, 100810217, GAPDH), as in step 6 of module M00001.
6. D-Glyceraldehyde 3-phosphate <=> Glycerone phosphate. Reaction R01015 (100796274, 100798459, 100799358, 100812398, 100819824, 547761), as in step 5 of module M00001.
7. Glycerone phosphate + D-Glyceraldehyde 3-phosphate <=> D-Fructose 1,6-bisphosphate. Reaction R01068 (100527532, 100775844, 100778363, 100783089, 100786504, 100792394, 100795446, 100798677, 100802732, 100815070, 100818383, 100818915, FBA), as in step 4 of module M00001.
8. D-Fructose 1,6-bisphosphate => D-Fructose 6-phosphate. D-Fructose 1,6-bisphosphate + H2O <=> D-Fructose 6-phosphate + Orthophosphate (R00762, EC 3.1.3.11). Catalysed by fructose-1,6-bisphosphatase I: 100787135, 100793620, 100797157, 100799873, 100807451, 100812684, 100815943, FBP (547809).

Pyruvate oxidation, pyruvate => acetyl-CoA (module M00307, complete in this genome):
1. Pyruvate + Thiamin diphosphate => 2-(alpha-Hydroxyethyl)thiamine diphosphate. Pyruvate + Thiamin diphosphate <=> 2-(alpha-Hydroxyethyl)thiamine diphosphate + CO2 (R00014, EC 1.2.4.1, 4.1.1.1). Catalysed by pyruvate dehydrogenase E1 component subunit alpha: 100778279, 100781250, 100793091, 100802573, 100811207, 100813933, 100816737, 113000432; pyruvate dehydrogenase E1 component subunit beta: 100777306, 100780826, 100787512, 100798407, 100805001, 100811513, 100817577; pyruvate decarboxylase: 100776332, 100777690, 100782747, 100787315, 100789053, 100809553.
2. 2-(alpha-Hydroxyethyl)thiamine diphosphate + Enzyme N6-(lipoyl)lysine <=> [Dihydrolipoyllysine-residue acetyltransferase] S-acetyldihydrolipoyllysine + Thiamin diphosphate (R03270, EC 1.2.4.1). Catalysed by pyruvate dehydrogenase E1 component subunit alpha: 100778279, 100781250, 100793091, 100802573, 100811207, 100813933, 100816737, 113000432; pyruvate dehydrogenase E1 component subunit beta: 100777306, 100780826, 100787512, 100798407, 100805001, 100811513, 100817577.
3. [Dihydrolipoyllysine-residue acetyltransferase] S-acetyldihydrolipoyllysine <=> Acetyl-CoA + Enzyme N6-(dihydrolipoyl)lysine. Acetyl-CoA + Enzyme N6-(dihydrolipoyl)lysine <=> CoA + [Dihydrolipoyllysine-residue acetyltransferase] S-acetyldihydrolipoyllysine (R02569, EC 2.3.1.12). Catalysed by pyruvate dehydrogenase E2 component (dihydrolipoyllysine-residue acetyltransferase): 100778218, 100780758, 100786455, 100799926, 100800280, 100804938, 100810836, 100813087.
* Alternative to steps 1-3: Pyruvate => Acetyl-CoA. Pyruvate + CoA + NAD+ <=> Acetyl-CoA + CO2 + NADH + H+ (R00209, EC 1.2.1.104). Catalysed by pyruvate dehydrogenase E1 component subunit alpha: 100778279, 100781250, 100793091, 100802573, 100811207, 100813933, 100816737, 113000432; pyruvate dehydrogenase E1 component subunit beta: 100777306, 100780826, 100787512, 100798407, 100805001, 100811513, 100817577; dihydrolipoyl dehydrogenase: 100776304, 100782004, 100803176, 100809578; pyruvate dehydrogenase E2 component (dihydrolipoyllysine-residue acetyltransferase): 100778218, 100780758, 100786455, 100799926, 100800280, 100804938, 100810836, 100813087.
4. Enzyme N6-(dihydrolipoyl)lysine <=> Enzyme N6-(lipoyl)lysine. Enzyme N6-(dihydrolipoyl)lysine + NAD+ <=> Enzyme N6-(lipoyl)lysine + NADH + H+ (R07618, EC 1.8.1.4). Catalysed by dihydrolipoyl dehydrogenase: 100776304, 100782004, 100803176, 100809578.

Further reactions:
* alpha-D-Glucose <=> beta-D-Glucose (R01602, EC 5.1.3.3). Catalysed by aldose 1-epimerase: 100776238, 100779602, 100781853, 100798975, 100803092, 100806956, 100807070, 100809972, 102659620.
* beta-D-Glucose => beta-D-Glucose 6-phosphate. ATP + beta-D-Glucose <=> ADP + beta-D-Glucose 6-phosphate (R01600, EC 2.7.1.1). Catalysed by hexokinase: 100776994, 100782127, 100783175, 100783774, 100783775, 100786100, 100786385, 100790064, 100796939, 100796995, 100808324, 100813589, 100817266, 100819464.
* alpha-D-Glucose 6-phosphate <=> beta-D-Glucose 6-phosphate (R02739, EC 5.1.3.15, 5.3.1.9). Catalysed by glucose-6-phosphate 1-epimerase: 100782415, 100782696, 100784457, 100787217, 100787970, 100797902, 100801138, 100801977, 100807970, 100809080, 100819277, 121175224; glucose-6-phosphate isomerase: 100791285, 100791496, 100798134, 100807719, 100809452, 100814915, 100818441.
* alpha-D-Glucose 6-phosphate <=> beta-D-Fructose 6-phosphate (R02740, EC 5.3.1.9). Catalysed by glucose-6-phosphate isomerase: 100791285, 100791496, 100798134, 100807719, 100809452, 100814915, 100818441.
* D-Fructose 6-phosphate <=> D-Fructose 1,6-bisphosphate. Diphosphate + D-Fructose 6-phosphate <=> Orthophosphate + D-Fructose 1,6-bisphosphate (R00764, EC 2.7.1.90). Catalysed by diphosphate-dependent phosphofructokinase: 100782857, 100797925, 100800863, 100804429, 100819847.
* D-Glyceraldehyde 3-phosphate => 3-Phospho-D-glycerate. D-Glyceraldehyde 3-phosphate + NADP+ + H2O <=> 3-Phospho-D-glycerate + NADPH + H+ (R01058, EC 1.2.1.9). Catalysed by glyceraldehyde-3-phosphate dehydrogenase (NADP+): ALDH11A1 (100780041), ALDH11A2 (100789100), ALDH11A3 (100789108).
* 2,3-Bisphospho-D-glycerate => 2-Phospho-D-glycerate. 2,3-Bisphospho-D-glycerate + H2O <=> 2-Phospho-D-glycerate + Orthophosphate (R09532, EC 3.1.3.80). Catalysed by multiple inositol-polyphosphate phosphatase / 2,3-bisphosphoglycerate 3-phosphatase: PAP02 (100812135), 100815749.
* Pyruvate <=> Phosphoenolpyruvate. ATP + Pyruvate + Orthophosphate <=> AMP + Phosphoenolpyruvate + Diphosphate (R00206, EC 2.7.9.1). Catalysed by pyruvate, orthophosphate dikinase: 100786435, 100797319.
* Acetate => Acetyl-CoA. ATP + Acetate + CoA <=> AMP + Diphosphate + Acetyl-CoA (R00235, EC 6.2.1.1). Catalysed by acetyl-CoA synthetase: 100789257, 100808939; acetate/butyrate---CoA ligase: 100777882, 100808187, 100811706.
* 2-(alpha-Hydroxyethyl)thiamine diphosphate => Acetaldehyde. Acetaldehyde + Thiamin diphosphate <=> 2-(alpha-Hydroxyethyl)thiamine diphosphate (R00755, EC 4.1.1.1). Catalysed by pyruvate decarboxylase: 100776332, 100777690, 100782747, 100787315, 100789053, 100809553.
* Acetaldehyde <=> Acetate. Acetaldehyde + NAD+ + H2O <=> Acetate + NADH + H+ (R00710, EC 1.2.1.3). Catalysed by aldehyde dehydrogenase (NAD+): ALDH2B8 (100777399), ALDH3H4 (100778722), ALDH2B2 (100782019), ALDH3H2 (100783726), ALDH3J1 (100784210), ALDH2B1 (100786773), ALDH3J3 (100798020), ALDH2B6 (100798892), ALDH3I1 (100800699), ALDH22A1 (100802990), ALDH3H1 (100803104), ALDH3F2 (100808513), ALDH3F1 (100809812), ALDH2B4 (100811501), ALDH2B5 (100811891), ALDH3H3 (100816594), ALDH3J2 (100817701), ALDH3J4 (100819197); aldehyde dehydrogenase family 7 member A1: ALDH7B2 (100811186), ALDH7B1 (547717).
* (S)-Lactate <=> Pyruvate. (S)-Lactate + NAD+ <=> Pyruvate + NADH + H+ (R00703, EC 1.1.1.27). Catalysed by L-lactate dehydrogenase: 100803035, 100814897, 100818856.
* Ethanol <=> Acetaldehyde. Ethanol + NADP+ <=> Acetaldehyde + NADPH + H+ (R00746, EC 1.1.1.2). Catalysed by alcohol dehydrogenase (NADP+): 100781137, 100781684, 100784139, 100788951, 100789478, 100792657, 100801791, 100802323, 100809492, 100816064, 121174670.
* Ethanol <=> Acetaldehyde. Ethanol + NAD+ <=> Acetaldehyde + NADH + H+ (R00754, EC 1.1.1.1). Catalysed by alcohol dehydrogenase: 100785720, 100787307, 100792487, 100815166, 100819896, 100819938; S-(hydroxymethyl)glutathione dehydrogenase / alcohol dehydrogenase: 100499743, 100500200, 100500201, 100788053, 100788587, 100793008, 100798341, 100801886, 100806887, 100816775, 100817521; alcohol dehydrogenase class-P: 100775490, 100783318, ADH2 (100783858), 100785720, 100787307, 100792487, 100800668, 100801918, 100815166, 100819896, 100819938, 547658.
* D-Glucose 1-phosphate <=> alpha-D-Glucose 6-phosphate (R00959, EC 5.4.2.2). Catalysed by phosphoglucomutase: 100778321, 100780166, 100802730, 100802789.

Compounds on the reference map, across all species:
Pyruvate; Acetyl-CoA; D-Glucose; Acetate; Oxaloacetate; Thiamin diphosphate; Phosphoenolpyruvate; Acetaldehyde; D-Fructose 6-phosphate; D-Glucose 1-phosphate; Glycerone phosphate; D-Glyceraldehyde 3-phosphate; (S)-Lactate; 3-Phospho-D-glycerate; beta-D-Glucose; 3-Phospho-D-glyceroyl phosphate; alpha-D-Glucose; D-Fructose 1,6-bisphosphate; Ethanol; 2-Phospho-D-glycerate; alpha-D-Glucose 6-phosphate; 2,3-Bisphospho-D-glycerate; beta-D-Glucose 6-phosphate; Salicin; 2-(alpha-Hydroxyethyl)thiamine diphosphate; Arbutin; Arbutin 6-phosphate; Salicin 6-phosphate; Enzyme N6-(lipoyl)lysine; Enzyme N6-(dihydrolipoyl)lysine; [Dihydrolipoyllysine-residue acetyltransferase] S-acetyldihydrolipoyllysine

Modules complete in this genome:
* Glycolysis, core module involving three-carbon compounds (M00002)
* Gluconeogenesis, oxaloacetate => fructose-6P (M00003)
* Glycolysis (Embden-Meyerhof pathway), glucose => pyruvate (M00001)
* Pyruvate oxidation, pyruvate => acetyl-CoA (M00307)

Related pathways:
* Citrate cycle (TCA cycle); Pentose phosphate pathway; Starch and sucrose metabolism; Pyruvate metabolism; Propanoate metabolism; Carbon fixation by Calvin cycle

References:
* Nishizuka Y (ed). [Metabolic Maps] (In Japanese) Tokyo Kagaku Dojin (1980)
* Nishizuka Y et al. [Cellular Functions and Metabolic Maps] (In Japanese) Tokyo Kagaku Dojin (1997)
* Michal G. Biochemical Pathways Wiley (1999)
